D-gluconate degradation in Mucor plumbeus

Class: Carbohydrate acid metabolism. Proteins placed by automatic annotation (unreviewed entries).

Member: gluconokinase (EC 2.7.1.12). Genes: INT46_011668 (A0A8H7V0H3)
  D-gluconate + ATP = 6-phospho-D-gluconate + ADP + H(+) [RHEA:19433]
